A KEGG organism pathway
Organism: Prunus mume (Japanese apricot) (Eukaryotes > Plants > Eudicots > Rose family)
The steps and any description are KEGG's general ones. This genome's genes are matched to them by orthology.

[Reactions]
L-Aspartate => 4-Phospho-L-aspartate. ATP + L-Aspartate <=> ADP + 4-Phospho-L-aspartate (R00480, EC 2.7.2.4). Catalysed by aspartate kinase: AK-LYS1 (103322253), CARAB-AK-LYS (103330267); bifunctional aspartokinase / homoserine dehydrogenase 1: LOC103336486 (103336486), LOC103336647 (103336647).
Sulfate => Adenylyl sulfate. ATP + Sulfate <=> Diphosphate + Adenylyl sulfate (R00529, EC 2.7.7.4). Catalysed by 3'-phosphoadenosine 5'-phosphosulfate synthase: 103321270, APS1 (103323972).
Pyruvate + L-Aspartate 4-semialdehyde => (2S,4S)-4-Hydroxy-2,3,4,5-tetrahydrodipicolinate. L-Aspartate 4-semialdehyde + Pyruvate <=> (2S,4S)-4-Hydroxy-2,3,4,5-tetrahydrodipicolinate + H2O (R10147, EC 4.3.3.7). Catalysed by 4-hydroxy-tetrahydrodipicolinate synthase: 103331806.
(2S,4S)-4-Hydroxy-2,3,4,5-tetrahydrodipicolinate => 2,3,4,5-Tetrahydrodipicolinate. 2,3,4,5-Tetrahydrodipicolinate + NAD+ + H2O <=> (2S,4S)-4-Hydroxy-2,3,4,5-tetrahydrodipicolinate + NADH + H+ (R04198, EC 1.17.1.8). Catalysed by 4-hydroxy-tetrahydrodipicolinate reductase: LOC103330218 (103330218), LOC103341350 (103341350).
(2S,4S)-4-Hydroxy-2,3,4,5-tetrahydrodipicolinate => 2,3,4,5-Tetrahydrodipicolinate. 2,3,4,5-Tetrahydrodipicolinate + NADP+ + H2O <=> (2S,4S)-4-Hydroxy-2,3,4,5-tetrahydrodipicolinate + NADPH + H+ (R04199, EC 1.17.1.8). Catalysed by 4-hydroxy-tetrahydrodipicolinate reductase: LOC103330218, LOC103341350.

[Other genes on the map]
103320954: LOW QUALITY PROTEIN: aspartate-semialdehyde dehydrogenase [K00133; EC 1.2.1.11]

Name of this pathway: Monobactam biosynthesis - Prunus mume (Japanese apricot)
KEGG pathway pmum00261
Class: Metabolism > Biosynthesis of other secondary metabolites
